A KEGG organism pathway
Organism: Phycicoccus sp. HDW14 (Prokaryotes > Bacteria > Actinomycetota > Phycicoccus)
Genes are placed on KEGG's reference pathway by orthology. The organism may not use every step.

Reaction sequence 1 (genes listed for only part of it)
1) Chorismate <=> Isochorismate (R01717, EC 5.4.4.2). Catalysed by menaquinone-specific isochorismate synthase: G7075_00240.
2) Isochorismate => 2-Succinyl-5-enolpyruvyl-6-hydroxy-3-cyclohexene-1-carboxylate. Isochorismate + 2-Oxoglutarate <=> 2-Succinyl-5-enolpyruvyl-6-hydroxy-3-cyclohexene-1-carboxylate + CO2 (R08165, EC 2.2.1.9). Catalysed by 2-succinyl-5-enolpyruvyl-6-hydroxy-3-cyclohexene-1-carboxylate synthase: menD (G7075_00230).
3) 2-Succinyl-5-enolpyruvyl-6-hydroxy-3-cyclohexene-1-carboxylate => (1R,6R)-6-Hydroxy-2-succinylcyclohexa-2,4-diene-1-carboxylate. Reaction R08166. No gene is listed for this step.
4) (1R,6R)-6-Hydroxy-2-succinylcyclohexa-2,4-diene-1-carboxylate => 2-Succinylbenzoate. 2-Succinylbenzoate + H2O <=> (1R,6R)-6-Hydroxy-2-succinylcyclohexa-2,4-diene-1-carboxylate (R04031, EC 4.2.1.113). Catalysed by o-succinylbenzoate synthase: G7075_00200.
5) 2-Succinylbenzoate => 2-Succinylbenzoyl-CoA. ATP + 2-Succinylbenzoate + CoA <=> AMP + Diphosphate + 2-Succinylbenzoyl-CoA (R04030, EC 6.2.1.26). Catalysed by o-succinylbenzoate---CoA ligase: G7075_19945.
6) 2-Succinylbenzoyl-CoA <=> 1,4-Dihydroxy-2-naphthoyl-CoA. 2-Succinylbenzoyl-CoA <=> 1,4-Dihydroxy-2-naphthoyl-CoA + H2O (R07263, EC 4.1.3.36). Catalysed by naphthoate synthase: G7075_00195.
7) 1,4-Dihydroxy-2-naphthoyl-CoA => 1,4-Dihydroxy-2-naphthoate. Reaction R07262. No gene is listed for this step.
8) 1,4-Dihydroxy-2-naphthoate + all-trans-Polyprenyl diphosphate => Demethylmenaquinol. all-trans-Polyprenyl diphosphate + 1,4-Dihydroxy-2-naphthoate <=> Demethylmenaquinol + Diphosphate + CO2 (R10757, EC 2.5.1.74). Catalysed by 1,4-dihydroxy-2-naphthoate polyprenyltransferase: G7075_19935.
9) Demethylmenaquinol => Menaquinol. Demethylmenaquinol + S-Adenosyl-L-methionine <=> Menaquinol + S-Adenosyl-L-homocysteine (R09736, EC 2.1.1.163). Catalysed by demethylmenaquinone methyltransferase / 2-methoxy-6-polyprenyl-1,4-benzoquinol methylase: G7075_00245.

Further reactions
  2-Methoxy-6-all-trans-polyprenyl-1,4-benzoquinol => 5-Methoxy-2-methyl-3-(all-trans-polyprenyl)benzene-1,4-diol. S-Adenosyl-L-methionine + 2-Methoxy-6-all-trans-polyprenyl-1,4-benzoquinol <=> S-Adenosyl-L-homocysteine + 5-Methoxy-2-methyl-3-(all-trans-polyprenyl)benzene-1,4-diol (R09737, EC 2.1.1.201). Catalysed by demethylmenaquinone methyltransferase / 2-methoxy-6-polyprenyl-1,4-benzoquinol methylase: G7075_00245.
  Phylloquinone => Phylloquinol. Phylloquinone + NADH + H+ <=> Phylloquinol + NAD+ (R03816, EC 1.6.5.2). Catalysed by NAD(P)H dehydrogenase (quinone): G7075_04725.
  Menaquinone => Menaquinol. Menaquinone + H+ + NADH <=> Menaquinol + NAD+ (R02964, EC 1.6.5.2). Catalysed by NAD(P)H dehydrogenase (quinone): G7075_04725.
  3-(4-Hydroxyphenyl)pyruvate => Homogentisate. 3-(4-Hydroxyphenyl)pyruvate + Oxygen <=> Homogentisate + CO2 (R02521, EC 1.13.11.27). Catalysed by 4-hydroxyphenylpyruvate dioxygenase: hppD (G7075_09895).
  2-Polyprenyl-6-methoxy-1,4-benzoquinone + S-Adenosyl-L-methionine <=> 2-Polyprenyl-3-methyl-6-methoxy-1,4-benzoquinone + S-Adenosyl-L-homocysteine (R08774). Catalysed by demethylmenaquinone methyltransferase / 2-methoxy-6-polyprenyl-1,4-benzoquinol methylase: G7075_00245.

This pathway is Ubiquinone and other terpenoid-quinone biosynthesis - Phycicoccus sp. HDW14.
KEGG pathway phw00130
Class: Metabolism > Metabolism of cofactors and vitamins
